Chromobacterium phragmitis LABIM191

Carbohydrate-active enzymes of this genome, by CAZy family (locus or protein name [GenBank protein]).
Taxonomy ID: 2202141
Lineage: cellular organisms; Bacteria; Pseudomonadati; Pseudomonadota; Betaproteobacteria; Neisseriales; Chromobacteriaceae; Chromobacterium
Glycoside Hydrolases (GH) in 33 proteins; GlycosylTransferases (GT) in 34 proteins; Carbohydrate Esterases (CE) in 3 proteins; Auxiliary Activitys (AA) in 3 proteins; Carbohydrate-Binding Modules (CBM) in 18 proteins

GH3 (2): ABRV50_17925 (NagZ) [XBV09185.1]; ABRV50_08090 (NagZ) [XBV11773.1]
GH8 (1): ABRV50_21055 (BcsZ) [XBV09788.1]
GH9 (1): ABRV50_22030 [XBV09975.1]
GH13 (1): ABRV50_01330 (TreC) [XBV10474.1]
GH15+CBM20 (1): ABRV50_02435 [XBV10688.1]
GH18 (2): ABRV50_02160 [XBV10634.1]; ABRV50_21370 [XBV09848.1]
GH18+CBM12 (1): ABRV50_12955 [XBV08234.1]
GH19 (2): ABRV50_09310 [XBV12009.1]; ABRV50_07640 [XBV11685.1]
GH20 (1): ABRV50_15365 [XBV08694.1]
GH23 (5): ABRV50_06385 [XBV11443.1]; ABRV50_17700 [XBV09142.1]; ABRV50_12145 [XBV08091.1]; ABRV50_20820 (IagB) [XBV09743.1]; ABRV50_23210 [XBV10201.1]
GH23+CBM50 (1): ABRV50_14185 [XBV08473.1]
GH24 (3): ABRV50_18625 [XBV09323.1]; ABRV50_05715 [XBV11316.1]; ABRV50_01250 [XBV10459.1]
GH73 (2): ABRV50_21960 (FlgJ) [XBV09961.1]; ABRV50_22520 (FlgJ) [XBV10065.1]
GH102 (1): ABRV50_03960 [XBV10975.1]
GH103 (1): ABRV50_23035 (MltB) [XBV10167.1]
GHnc (3): ABRV50_23390 [XBV12600.1]; ABRV50_09615 [XBV12067.1]; ABRV50_03780 (MltG) [XBV10939.1]
GT2 (8): ABRV50_05610 [XBV11296.1]; ABRV50_08255 [XBV11806.1]; ABRV50_13535 [XBV08349.1]; ABRV50_04465 [XBV11074.1]; ABRV50_11620 [XBV12450.1]; ABRV50_10935 [XBV12317.1]; ABRV50_21065 (BcsA) [XBV09790.1]; ABRV50_11615 [XBV12449.1]
GT4 (9): ABRV50_06565 [XBV11476.1]; ABRV50_11005 [XBV12329.1]; ABRV50_11605 [XBV12447.1]; ABRV50_05350 (fragment) [XBV11244.1]; ABRV50_06770 [XBV11515.1]; ABRV50_11010 [XBV12330.1]; ABRV50_11580 [XBV12442.1]; ABRV50_11015 [XBV12331.1]; ABRV50_04920 [XBV11161.1]
GT9 (4): ABRV50_05210 (RfaQ) [XBV11216.1]; ABRV50_08260 (WaaC) [XBV12529.1]; ABRV50_18020 (WaaF) [XBV09204.1]; ABRV50_05345 [XBV11243.1]
GT19 (1): ABRV50_18855 (LpxB) [XBV09366.1]
GT28 (1): ABRV50_09825 (MurG) [XBV12107.1]
GT30 (1): ABRV50_08265 (WaaA) [XBV11807.1]
GT51 (3): ABRV50_05290 [XBV11232.1]; ABRV50_20700 (PbpC) [XBV09721.1]; ABRV50_03060 (MtgA) [XBV10803.1]
GT83 (1): ABRV50_05595 [XBV11293.1]
GT104 (1): ABRV50_14845 (EarP) [XBV08594.1]
GT107+GT107 (1): ABRV50_06570 [XBV11477.1]
GT119 (2): ABRV50_09740 (RodA) [XBV12090.1]; ABRV50_09820 (FtsW) [XBV12106.1]
GTnc (2): ABRV50_06560 [XBV11475.1]; ABRV50_04505 (PseG) (fragment) [XBV11081.1]
CE2 (1): ABRV50_00250 [XBV10272.1]
CE9 (1): ABRV50_06495 (NagA) [XBV11462.1]
CE11 (1): ABRV50_09855 (LpxC) [XBV12541.1]
AA10 (1): ABRV50_02430 [XBV10687.1]
AA10+CBM12 (2): ABRV50_06505 [XBV11464.1]; ABRV50_01475 [XBV10502.1]
CBM5 (1): ABRV50_15155 [XBV08654.1]
CBM5+GH18 (2): ABRV50_01430 [XBV10494.1]; ABRV50_10400 [XBV12215.1]
CBM5+GH19 (1): ABRV50_17045 [XBV09022.1]
CBM5+GH46 (1): ABRV50_04720 [XBV11122.1]
CBM12+GH18 (1): ABRV50_22260 [XBV10019.1]
CBM13 (3): ABRV50_13010 [XBV08245.1]; ABRV50_19460 [XBV09484.1]; ABRV50_14800 [XBV08585.1]
CBM50 (4): ABRV50_14135 [XBV08464.1]; ABRV50_10215 [XBV12182.1]; ABRV50_01670 [XBV10540.1]; ABRV50_03550 [XBV10896.1]